Glutathione biosynthesis in Grimontia sedimenti

Class: Sulfur metabolism. Proteins placed by automatic annotation (unreviewed entries).

Sub-pathway: glutathione from L-cysteine and L-glutamate
Step 1 of 2: glutamate--cysteine ligase (EC 6.3.2.2). Genes: gshA (G5S52_22880, A0A6M1RDL8)
  L-cysteine + L-glutamate + ATP = gamma-L-glutamyl-L-cysteine + ADP + phosphate + H(+) [RHEA:13285]
Step 2 of 2: glutathione synthase (EC 6.3.2.3). Genes: gshB (G5S52_10740, A0A6M1RCY0)
  gamma-L-glutamyl-L-cysteine + glycine + ATP = glutathione + ADP + phosphate + H(+) [RHEA:13557]

Not placed at a step:
Other members. Genes: G5S52_05735 (A0A6M1R9N9)
